Organism: Alteraurantiacibacter aquimixticola. Proteins placed by automatic annotation (unreviewed entries).

Other members. Genes: E5222_09315 (A0A4T3F094)

Pathway: protein glycosylation (protein modification) in Alteraurantiacibacter aquimixticola.
